Organism: Confluentibacter flavum. Proteins placed by automatic annotation (unreviewed entries).

Other members. Genes: CSW08_15665 (A0A2N3HG47)

Pathway: purine nucleoside salvage (purine metabolism) in Confluentibacter flavum.
